Pyridoxal 5'-phosphate biosynthesis in Mycetocola zhadangensis

Class: Cofactor biosynthesis. Proteins placed by automatic annotation (unreviewed entries).

Member: pyridoxal 5'-phosphate synthase (glutamine hydrolyzing) (EC 4.3.3.6). Genes: pdxS (D9V28_04460, A0A3L7JC71)
  aldehydo-D-ribose 5-phosphate + D-glyceraldehyde 3-phosphate + L-glutamine = pyridoxal 5'-phosphate + L-glutamate + phosphate + 3 H2O + H(+) [RHEA:31507]
Member: pyridoxal 5'-phosphate synthase (glutamine hydrolyzing) (EC 4.3.3.6); glutaminase (EC 3.5.1.2). Genes: pdxT (D9V28_04465, A0A3L7J633)
  aldehydo-D-ribose 5-phosphate + D-glyceraldehyde 3-phosphate + L-glutamine = pyridoxal 5'-phosphate + L-glutamate + phosphate + 3 H2O + H(+) [RHEA:31507]
  L-glutamine + H2O = L-glutamate + NH4(+) [RHEA:15889]
